Pathway: Biosynthesis of unsaturated fatty acids - Bos javanicus (banteng)
KEGG pathway bjv01040
Organism: Bos javanicus (banteng) (Eukaryotes > Animals > Mammals > Artiodactyla)
Derived from the reference map by orthology, which does not show that the pathway is active here.
Only part of this genome's gene assignments is listed here.
Class: Metabolism > Lipid metabolism

## beta-Oxidation, peroxisome, VLCFA (module M00861, partly present)
(1) (6Z,9Z,12Z,15Z,18Z,21Z)-Tetracosahexaenoyl-CoA => (2E,6Z,9Z,12Z,15Z,18Z,21Z)-Tetracosaheptaenoyl-CoA. (6Z,9Z,12Z,15Z,18Z,21Z)-Tetracosahexaenoyl-CoA + Oxygen <=> (2E,6Z,9Z,12Z,15Z,18Z,21Z)-Tetracosaheptaenoyl-CoA + Hydrogen peroxide (R07934, EC 1.3.3.6). Catalysed by acyl-CoA oxidase: ACOX1 (133232854), ACOX3 (133249912).
(2) (2E,6Z,9Z,12Z,15Z,18Z,21Z)-Tetracosaheptaenoyl-CoA => (3R,6Z,9Z,12Z,15Z,18Z,21Z)-3-Hydroxytetracosahexaenoyl-CoA. Reaction R07935.
(3) (3R,6Z,9Z,12Z,15Z,18Z,21Z)-3-Hydroxytetracosahexaenoyl-CoA => (6Z,9Z,12Z,15Z,18Z,21Z)-3-Oxotetracosahexaenoyl-CoA. Reaction R07936.
(4) (6Z,9Z,12Z,15Z,18Z,21Z)-3-Oxotetracosahexaenoyl-CoA => (4Z,7Z,10Z,13Z,16Z,19Z)-Docosahexaenoyl-CoA. (4Z,7Z,10Z,13Z,16Z,19Z)-Docosahexaenoyl-CoA + Acetyl-CoA <=> CoA + (6Z,9Z,12Z,15Z,18Z,21Z)-3-Oxotetracosahexaenoyl-CoA (R07937, EC 2.3.1.16, 2.3.1.176). Catalysed by acetyl-CoA acyltransferase 1: ACAA1 (133235060); sterol carrier protein 2: 133244577.
(5) New starting compound: (6Z,9Z,12Z,15Z,18Z)-Tetracosapentaenoyl-CoA => (2E,6Z,9Z,12Z,15Z,18Z)-Tetracosahexaenoyl-CoA. (6Z,9Z,12Z,15Z,18Z)-Tetracosapentaenoyl-CoA + Oxygen <=> (2E,6Z,9Z,12Z,15Z,18Z)-Tetracosahexaenoyl-CoA + Hydrogen peroxide (R07950, EC 1.3.3.6). Catalysed by acyl-CoA oxidase: ACOX1, ACOX3.
(6) (2E,6Z,9Z,12Z,15Z,18Z)-Tetracosahexaenoyl-CoA => (3R,6Z,9Z,12Z,15Z,18Z)-3-Hydroxytetracosapentaenoyl-CoA. Reaction R07951.
(7) (3R,6Z,9Z,12Z,15Z,18Z)-3-Hydroxytetracosapentaenoyl-CoA => (6Z,9Z,12Z,15Z,18Z)-3-Oxotetracosapentaenoyl-CoA. Reaction R07952.
(8) (6Z,9Z,12Z,15Z,18Z)-3-Oxotetracosapentaenoyl-CoA => (4Z,7Z,10Z,13Z,16Z)-Docosapentaenoyl-CoA. (4Z,7Z,10Z,13Z,16Z)-Docosapentaenoyl-CoA + Acetyl-CoA <=> CoA + (6Z,9Z,12Z,15Z,18Z)-3-Oxotetracosapentaenoyl-CoA (R07953, EC 2.3.1.16, 2.3.1.176). Catalysed by acetyl-CoA acyltransferase 1: ACAA1; sterol carrier protein 2: 133244577.

## Further reactions
(4Z,7Z,10Z,13Z,16Z,19Z)-Docosahexaenoyl-CoA => (4Z,7Z,10Z,13Z,16Z,19Z)-Docosahexaenoic acid. (4Z,7Z,10Z,13Z,16Z,19Z)-Docosahexaenoyl-CoA + H2O <=> CoA + (4Z,7Z,10Z,13Z,16Z,19Z)-Docosahexaenoic acid (R08180, EC 3.1.2.2). Catalysed by acyl-coenzyme A thioesterase 1/2/4: 133254939, ACOT4 (133254943).
Palmitoyl-CoA => Hexadecanoic acid. Palmitoyl-CoA + H2O <=> CoA + Hexadecanoic acid (R01274, EC 3.1.2.2). Catalysed by acyl-coenzyme A thioesterase 1/2/4: 133254939, ACOT4; acyl-coenzyme A thioesterase 7: ACOT7 (133227873).
3-Oxostearoyl-CoA + NADPH + H+ => NADP+ + 3-Hydroxyoctadecanoyl-CoA. 3-Oxostearoyl-CoA + NADPH + H+ <=> 3-Hydroxyoctadecanoyl-CoA + NADP+ (R07759, EC 1.1.1.330). Catalysed by 17beta-estradiol 17-dehydrogenase / very-long-chain 3-oxoacyl-CoA reductase: HSD17B12 (133226988), 133230754.
3-Hydroxyoctadecanoyl-CoA => (2E)-Octadecenoyl-CoA. 3-Hydroxyoctadecanoyl-CoA <=> (2E)-Octadecenoyl-CoA + H2O (R07760, EC 4.2.1.134). Catalysed by very-long-chain (3R)-3-hydroxyacyl-CoA dehydratase: HACD2 (133242045), HACD4 (133252549), HACD3 (133255649), HACD1 (133259110).
NADPH + H+ + (2E)-Octadecenoyl-CoA => Stearoyl-CoA. (2E)-Octadecenoyl-CoA + NADPH + H+ <=> Stearoyl-CoA + NADP+ (R07761, EC 1.3.1.93). Catalysed by very-long-chain enoyl-CoA reductase: TECR (133250532).
Stearoyl-CoA => Oleoyl-CoA. Stearoyl-CoA + 2 Ferrocytochrome b5 + Oxygen + 2 H+ <=> Oleoyl-CoA + 2 Ferricytochrome b5 + 2 H2O (R02222, EC 1.14.19.1). Catalysed by stearoyl-CoA desaturase (Delta-9 desaturase): SCD (133239287), SCD5 (133249783).
Oleoyl-CoA => (9Z)-Octadecenoic acid. Oleoyl-CoA + H2O <=> CoA + (9Z)-Octadecenoic acid (R08176, EC 3.1.2.2). Catalysed by acyl-coenzyme A thioesterase 1/2/4: 133254939, ACOT4; acyl-coenzyme A thioesterase 7: ACOT7.
Linoleoyl-CoA => gamma-Linolenoyl-CoA. Linoleoyl-CoA + 2 Ferrocytochrome b5 + Oxygen + 2 H+ <=> gamma-Linolenoyl-CoA + 2 Ferricytochrome b5 + 2 H2O (R03814, EC 1.14.19.3). Catalysed by acyl-CoA 6-desaturase (Delta-6 desaturase): FADS2 (133241298).
gamma-Linolenoyl-CoA => (6Z,9Z,12Z)-Octadecatrienoic acid. gamma-Linolenoyl-CoA + H2O <=> CoA + (6Z,9Z,12Z)-Octadecatrienoic acid (R08181, EC 3.1.2.2). Catalysed by acyl-coenzyme A thioesterase 1/2/4: 133254939, ACOT4; acyl-coenzyme A thioesterase 7: ACOT7.
Linoleoyl-CoA => Linoleate. Linoleoyl-CoA + H2O <=> CoA + Linoleate (R08177, EC 3.1.2.2). Catalysed by acyl-coenzyme A thioesterase 1/2/4: 133254939, ACOT4; acyl-coenzyme A thioesterase 7: ACOT7.
(9Z,12Z,15Z)-Octadecatrienoyl-CoA => (6Z,9Z,12Z,15Z)-Octadecatetraenoyl-CoA. (9Z,12Z,15Z)-Octadecatrienoyl-CoA + 2 Ferrocytochrome b5 + Oxygen + 2 H+ <=> (6Z,9Z,12Z,15Z)-Octadecatetraenoyl-CoA + 2 Ferricytochrome b5 + 2 H2O (R07933, EC 1.14.19.3). Catalysed by acyl-CoA 6-desaturase (Delta-6 desaturase): FADS2.
(9Z,12Z,15Z)-Octadecatrienoyl-CoA => (9Z,12Z,15Z)-Octadecatrienoic acid. (9Z,12Z,15Z)-Octadecatrienoyl-CoA + H2O <=> CoA + (9Z,12Z,15Z)-Octadecatrienoic acid (R08178, EC 3.1.2.2). Catalysed by acyl-coenzyme A thioesterase 1/2/4: 133254939, ACOT4; acyl-coenzyme A thioesterase 7: ACOT7.
Oleoyl-CoA => (6Z,9Z)-Octadecadienoyl-CoA. Oleoyl-CoA + 2 Ferrocytochrome b5 + Oxygen + 2 H+ <=> (6Z,9Z)-Octadecadienoyl-CoA + 2 Ferricytochrome b5 + 2 H2O (R12167, EC 1.14.19.3). Catalysed by acyl-CoA 6-desaturase (Delta-6 desaturase): FADS2.
Stearoyl-CoA => Octadecanoic acid. Stearoyl-CoA + H2O <=> CoA + Octadecanoic acid (R08174, EC 3.1.2.2). Catalysed by acyl-coenzyme A thioesterase 1/2/4: 133254939, ACOT4; acyl-coenzyme A thioesterase 7: ACOT7.
Eicosanoyl-CoA => Icosanoic acid. Eicosanoyl-CoA + H2O <=> CoA + Icosanoic acid (R08175, EC 3.1.2.2). Catalysed by acyl-coenzyme A thioesterase 1/2/4: 133254939, ACOT4.
(9Z,12Z,15Z,18Z,21Z)-Tetracosapentaenoyl-CoA => (6Z,9Z,12Z,15Z,18Z,21Z)-Tetracosahexaenoyl-CoA. (9Z,12Z,15Z,18Z,21Z)-Tetracosapentaenoyl-CoA + 2 Ferrocytochrome b5 + Oxygen + 2 H+ <=> (6Z,9Z,12Z,15Z,18Z,21Z)-Tetracosahexaenoyl-CoA + 2 Ferricytochrome b5 + 2 H2O (R11110, EC 1.14.19.3). Catalysed by acyl-CoA 6-desaturase (Delta-6 desaturase): FADS2.
(9Z,12Z,15Z,18Z)-Tetracosatetraenoyl-CoA => (6Z,9Z,12Z,15Z,18Z)-Tetracosapentaenoyl-CoA. (9Z,12Z,15Z,18Z)-Tetracosatetraenoyl-CoA + 2 Ferrocytochrome b5 + Oxygen + 2 H+ <=> (6Z,9Z,12Z,15Z,18Z)-Tetracosapentaenoyl-CoA + 2 Ferricytochrome b5 + 2 H2O (R11111, EC 1.14.19.3). Catalysed by acyl-CoA 6-desaturase (Delta-6 desaturase): FADS2.
Icosenoyl-CoA => (8Z,11Z)-Icosadienoyl-CoA. Icosenoyl-CoA + 2 Ferrocytochrome b5 + Oxygen + 2 H+ <=> (8Z,11Z)-Icosadienoyl-CoA + 2 Ferricytochrome b5 + 2 H2O (R12168, EC 1.14.19.3). Catalysed by acyl-CoA 6-desaturase (Delta-6 desaturase): FADS2.
(8Z,11Z)-Icosadienoyl-CoA => (5Z,8Z,11Z)-Icosatrienoyl-CoA. (8Z,11Z)-Icosadienoyl-CoA + 2 Ferrocytochrome b5 + Oxygen + 2 H+ <=> (5Z,8Z,11Z)-Icosatrienoyl-CoA + 2 Ferricytochrome b5 + 2 H2O (R12169, EC 1.14.19.44). Catalysed by acyl-CoA (8-3)-desaturase (Delta-5 desaturase): FADS1 (133241300).
(11Z,14Z,17Z)-Icosatrienoyl-CoA => (8Z,11Z,14Z,17Z)-Icosatetraenoyl-CoA. (11Z,14Z,17Z)-Icosatrienoyl-CoA + 2 Ferrocytochrome b5 + Oxygen + 2 H+ <=> (8Z,11Z,14Z,17Z)-Icosatetraenoyl-CoA + 2 Ferricytochrome b5 + 2 H2O (R12170, EC 1.14.19.3). Catalysed by acyl-CoA 6-desaturase (Delta-6 desaturase): FADS2.
(8Z,11Z,14Z,17Z)-Icosatetraenoyl-CoA => (5Z,8Z,11Z,14Z,17Z)-Icosapentaenoyl-CoA. (8Z,11Z,14Z,17Z)-Icosatetraenoyl-CoA + 2 Ferrocytochrome b5 + Oxygen + 2 H+ <=> (5Z,8Z,11Z,14Z,17Z)-Icosapentaenoyl-CoA + 2 Ferricytochrome b5 + 2 H2O (R11060, EC 1.14.19.44). Catalysed by acyl-CoA (8-3)-desaturase (Delta-5 desaturase): FADS1.
(5Z,8Z,11Z,14Z,17Z)-Icosapentaenoyl-CoA => (5Z,8Z,11Z,14Z,17Z)-Icosapentaenoic acid. (5Z,8Z,11Z,14Z,17Z)-Icosapentaenoyl-CoA + H2O <=> CoA + (5Z,8Z,11Z,14Z,17Z)-Icosapentaenoic acid (R08179, EC 3.1.2.2). Catalysed by acyl-coenzyme A thioesterase 1/2/4: 133254939, ACOT4.
(11Z,14Z)-Icosadienoyl-CoA => 8,11,14-Eicosatrienoyl-CoA. (11Z,14Z)-Icosadienoyl-CoA + 2 Ferrocytochrome b5 + Oxygen + 2 H+ <=> 8,11,14-Eicosatrienoyl-CoA + 2 Ferricytochrome b5 + 2 H2O (R12171, EC 1.14.19.3). Catalysed by acyl-CoA 6-desaturase (Delta-6 desaturase): FADS2.
8,11,14-Eicosatrienoyl-CoA => Dihomo-gamma-linolenate. 8,11,14-Eicosatrienoyl-CoA + H2O <=> CoA + Dihomo-gamma-linolenate (R08182, EC 3.1.2.2). Catalysed by acyl-coenzyme A thioesterase 1/2/4: 133254939, ACOT4.
8,11,14-Eicosatrienoyl-CoA => Arachidonyl-CoA. 8,11,14-Eicosatrienoyl-CoA + 2 Ferrocytochrome b5 + Oxygen + 2 H+ <=> Arachidonyl-CoA + 2 Ferricytochrome b5 + 2 H2O (R11059, EC 1.14.19.44). Catalysed by acyl-CoA (8-3)-desaturase (Delta-5 desaturase): FADS1.
Arachidonyl-CoA => Arachidonate. Arachidonyl-CoA + H2O <=> CoA + Arachidonate (R08183, EC 3.1.2.2). Catalysed by acyl-coenzyme A thioesterase 1/2/4: 133254939, ACOT4.
Palmitoyl-CoA => Sapienoyl-CoA. Palmitoyl-CoA + 2 Ferrocytochrome b5 + Oxygen + 2 H+ <=> Sapienoyl-CoA + 2 Ferricytochrome b5 + 2 H2O (R12172, EC 1.14.19.3). Catalysed by acyl-CoA 6-desaturase (Delta-6 desaturase): FADS2.
Palmitoyl-CoA => Palmitoleoyl-CoA. Palmitoyl-CoA + 2 Ferrocytochrome b5 + Oxygen + 2 H+ <=> Palmitoleoyl-CoA + 2 Ferricytochrome b5 + 2 H2O (R12173, EC 1.14.19.1). Catalysed by stearoyl-CoA desaturase (Delta-9 desaturase): SCD, SCD5.

## Other genes on the map
BAAT (133253101): bile acid-CoA:amino acid N-acyltransferase [K00659; EC 2.3.1.65, 3.1.2.27, 3.1.2.2]
ELOVL5 (133236425): elongation of very long chain fatty acids protein 5 [K10244; EC 2.3.1.199]
ELOVL4 (133253716): elongation of very long chain fatty acids protein 4 [K10249; EC 2.3.1.199]
ELOVL7 (133233544): elongation of very long chain fatty acids protein 7 [K10250; EC 2.3.1.199]

## Modules complete in this genome
Fatty acid elongation in endoplasmic reticulum (M00415)
